# Riboflavin metabolism - Caretta caretta (Loggerhead turtle)
KEGG pathway ccay00740
Organism: Caretta caretta (Loggerhead turtle) (Eukaryotes > Animals > Reptiles > Testudines)
Derived from the reference map by orthology, which does not show that the pathway is active here.
Class: Metabolism > Metabolism of cofactors and vitamins

## Reactions
  FMN => FAD. ATP + FMN <=> Diphosphate + FAD (R00161, EC 2.7.7.2). Catalysed by FAD synthetase: FLAD1 (125625923).
  FMN => Riboflavin. FMN + H2O <=> Riboflavin + Orthophosphate (R00548, EC 3.1.3.2). Catalysed by tartrate-resistant acid phosphatase type 5: ACP5 (125627588); low molecular weight phosphotyrosine protein phosphatase: ACP1 (125634518); lysosomal acid phosphatase: ACP2 (125637540).
  Riboflavin => Reduced riboflavin. Reduced riboflavin + NADP+ <=> Riboflavin + NADPH + H+ (R05707, EC 1.5.1.30). Catalysed by biliverdin reductase / flavin reductase: BLVRB (125628119).
  FAD => FMN. FAD + H2O <=> AMP + FMN (R00160, EC 3.6.1.9). Catalysed by ectonucleotide pyrophosphatase/phosphodiesterase family member 1/3: ENPP1 (125634163), ENPP3 (125634171).
  FAD => FADH2. FAD + NADPH + H+ <=> FADH2 + NADP+ (R09520, EC 1.5.1.30). Catalysed by biliverdin reductase / flavin reductase: BLVRB.
